EMBL GEMs Streptoalloteichus hindustanus DSM 44523: Murein Biosynthesis
Organism: Streptoalloteichus hindustanus DSM 44523
7 reactions and 3 genes.
The model file names no subsystems; reactions are grouped by the subsystem or pathway that their identifiers have in BiGG, VMH, KEGG or MetaCyc, so a group may be only a fragment of its pathway.

1. Murein D,D-carboxypeptidase (murein5p3p) (periplasm), EC 3.4.16.4
   H2O + Two linked disacharide pentapeptide and tripeptide murein units (uncrosslinked, middle of chain) => D-Alanine + Two linked disacharide tetrapeptide and tripeptide murein units (uncrosslinked, middle of chain)  (periplasm)
   Genes: WP_083959541.1

2. Murein polymerizing transglycosylase
   2 Undecaprenyl-diphospho-N-acetylmuramoyl-(N-acetylglucosamine)-L-ala-D-glu-meso-2,6-diaminopimeloyl-D-ala-D-ala [cytosol] => 2 H+ [cytosol] + 2 Undecaprenyl diphosphate [cytosol] + Two linked disacharide pentapeptide murein units (uncrosslinked, middle of chain) [periplasm]
   Genes: WP_083959367.1

3. Murein crosslinking transpeptidase 1A:(A2pm->D-ala) (periplasm)
   Two linked disacharide pentapeptide murein units (uncrosslinked, middle of chain) => D-Alanine + Two disacharide linked murein units, pentapeptide crosslinked tetrapeptide (A2pm->D-ala) (middle of chain)  (periplasm)
   Genes: WP_073479778.1

4. Murein D,D-carboxypeptidase (murein5px4p) (periplasm), EC 3.4.16.4
   H2O + Two disacharide linked murein units, pentapeptide crosslinked tetrapeptide (A2pm->D-ala) (middle of chain) => D-Alanine + Two disacharide linked murein units, tetrapeptide corsslinked tetrapeptide (A2pm->D-ala) (middle of chain)  (periplasm)
   Genes: WP_083959541.1

5. Murein crosslinking transpeptidase 1B:(A2pm->A2pm) (periplasm)
   Two linked disacharide pentapeptide murein units (uncrosslinked, middle of chain) => D-Alanyl-D-alanine + Two disacharide linked murein units, pentapeptide corsslinked tripeptide (A2pm->A2pm) (middle of chain)  (periplasm)
   Genes: WP_073479778.1

6. Murein D,D-carboxypeptidase (murein5p5p) (periplasm), EC 3.4.16.4
   H2O + Two linked disacharide pentapeptide murein units (uncrosslinked, middle of chain) => D-Alanine + Two linked disacharide pentapeptide and tetrapeptide murein units (uncrosslinked, middle of chain)  (periplasm)
   Genes: WP_083959541.1

7. Murein D,D-carboxypeptidase (murein5p4p) (periplasm), EC 3.4.16.4
   H2O + Two linked disacharide pentapeptide and tetrapeptide murein units (uncrosslinked, middle of chain) => D-Alanine + Two linked disacharide tetrapeptide murein units (uncrosslinked, middle of chain)  (periplasm)
   Genes: WP_083959541.1

Genes: WP_073479778.1, WP_083959541.1, WP_083959367.1